Chlorella Ohadii GEM (fayazsoleymani/c_ohadii_GEM): 1D-myo-inositol hexakisphosphate biosynthesis II (mammalian)
Organism: Chlorella ohadii
3 reactions and 3 genes.

- ATP + D-myo-inositol (1,3,4)-trisphosphate -> D-myo-inositol (1,3,4,6)-tetrakisphosphate + H+ + ADP in the cytoplasm. inositol 1,3,4-triphosphate 6 kinase;Ins(1,3,4)P3 6-kinase (EC 2.7.1.159), encoded by KAI7837952.1.
- D-myo-inositol (1,3,4,6)-tetrakisphosphate + ATP -> D-myo-inositol 1,3,4,5,6-pentakisphosphate + H+ + ADP in the cytoplasm. inositol 1,3,4,6-tetrakisphosphate 5-kinase;inositol-1,3,4,6-tetrakis phosphate 5-kinase;myo-inositol-1,3,4,6-tetrakisphosphate 5-kinase;myo-inositol-1,3,4,-tetrakisphosphate 5-kinase (EC 2.7.1.140), encoded by KAI7844711.1.
- D-myo-inositol 1,3,4,5,6-pentakisphosphate + ATP -> phytate + H+ + ADP in the cytoplasm. inositol-1,3,4,5,6-pentakisphosphate 2-kinase;D-myo-inositol (1,3,4,5,6)-pentakisphosphate 2-kinase;Ins(1,3,4,5,6)P5 2-kinase (EC 2.7.1.158), encoded by KAI7841620.1.